Carnitine metabolism in Albimonas pacifica

Class: Amine and polyamine metabolism. Proteins placed by automatic annotation (unreviewed entries).

Member: carnitine 3-dehydrogenase (EC 1.1.1.108). Genes: SAMN05216258_101133 (A0A1I3BJU5)
  carnitine + NAD(+) = 3-dehydrocarnitine + NADH + H(+) [RHEA:19265]
